Organism: Solanum lycopersicum
Source: MapMan bin assignment (MapMan store resource 539)

Genes assigned to this bin (1):
- Z-ISO (15-cis-zeta-carotene isomerase)

MapMan bin: Secondary metabolism > terpenoids > carotenoid biosynthesis > carotenes > zeta-carotene isomerase (Z-ISO)
Identifier: 9.1.6.1.3
Parent bin: Secondary metabolism > terpenoids > carotenoid biosynthesis > carotenes
